# Lysine biosynthesis - Oryza brachyantha (malo sina)
KEGG pathway obr00300
Organism: Oryza brachyantha (malo sina) (Eukaryotes > Plants > Monocots > Grass family)
Derived from the reference map by orthology, which does not show that the pathway is active here.
Class: Metabolism > Amino acid metabolism

Lysine biosynthesis, DAP aminotransferase pathway, aspartate => lysine (module M00527, complete in this genome)
Step 1: L-Aspartate => 4-Phospho-L-aspartate. ATP + L-Aspartate <=> ADP + 4-Phospho-L-aspartate (R00480, EC 2.7.2.4). Catalysed by aspartate kinase: 102717401, 102707481, 102716143; bifunctional aspartokinase / homoserine dehydrogenase 1: 102715505, 102699339.
Step 2: 4-Phospho-L-aspartate => L-Aspartate 4-semialdehyde. L-Aspartate 4-semialdehyde + Orthophosphate + NADP+ <=> 4-Phospho-L-aspartate + NADPH + H+ (R02291, EC 1.2.1.11). Catalysed by aspartate-semialdehyde dehydrogenase: 102722004.
Step 3: L-Aspartate 4-semialdehyde => (2S,4S)-4-Hydroxy-2,3,4,5-tetrahydrodipicolinate. L-Aspartate 4-semialdehyde + Pyruvate <=> (2S,4S)-4-Hydroxy-2,3,4,5-tetrahydrodipicolinate + H2O (R10147, EC 4.3.3.7). Catalysed by 4-hydroxy-tetrahydrodipicolinate synthase: 102707953, 102710112.
Step 4: (2S,4S)-4-Hydroxy-2,3,4,5-tetrahydrodipicolinate => 2,3,4,5-Tetrahydrodipicolinate. 2,3,4,5-Tetrahydrodipicolinate + NAD+ + H2O <=> (2S,4S)-4-Hydroxy-2,3,4,5-tetrahydrodipicolinate + NADH + H+ (R04198, EC 1.17.1.8). Catalysed by 4-hydroxy-tetrahydrodipicolinate reductase: 102722085, 102703015. Alternatively: 2,3,4,5-Tetrahydrodipicolinate + NADP+ + H2O <=> (2S,4S)-4-Hydroxy-2,3,4,5-tetrahydrodipicolinate + NADPH + H+ (R04199, EC 1.17.1.8). Catalysed by 4-hydroxy-tetrahydrodipicolinate reductase: 102722085, 102703015.
Step 5: 2,3,4,5-Tetrahydrodipicolinate <=> LL-2,6-Diaminoheptanedioate. LL-2,6-Diaminoheptanedioate + 2-Oxoglutarate <=> 2,3,4,5-Tetrahydrodipicolinate + L-Glutamate + H2O (R07613, EC 2.6.1.83). Catalysed by LL-diaminopimelate aminotransferase: 102700875, 102716485.
Step 6: LL-2,6-Diaminoheptanedioate <=> meso-2,6-Diaminoheptanedioate (R02735, EC 5.1.1.7). Catalysed by diaminopimelate epimerase: 102710263.
Step 7: meso-2,6-Diaminoheptanedioate => L-Lysine. meso-2,6-Diaminoheptanedioate <=> L-Lysine + CO2 (R00451, EC 4.1.1.20). Catalysed by diaminopimelate decarboxylase: 121053577.

Further reactions
L-Homoserine <=> L-Aspartate 4-semialdehyde. L-Homoserine + NAD+ <=> L-Aspartate 4-semialdehyde + NADH + H+ (R01773, EC 1.1.1.3). Catalysed by homoserine dehydrogenase: 102709699; bifunctional aspartokinase / homoserine dehydrogenase 1: 102715505, 102699339.
L-Homoserine <=> L-Aspartate 4-semialdehyde. L-Homoserine + NADP+ <=> L-Aspartate 4-semialdehyde + NADPH + H+ (R01775, EC 1.1.1.3). Catalysed by homoserine dehydrogenase: 102709699; bifunctional aspartokinase / homoserine dehydrogenase 1: 102715505, 102699339.

Compounds on the reference map, across all species
Acetyl-CoA; 2-Oxoglutarate; L-Lysine; L-Aspartate; L-Homoserine; 2-Oxoadipate; L-Aspartate 4-semialdehyde; N6-(L-1,3-Dicarboxypropyl)-L-lysine; LL-2,6-Diaminoheptanedioate; meso-2,6-Diaminoheptanedioate; L-2-Aminoadipate; (R)-2-Hydroxybutane-1,2,4-tricarboxylate; 4-Phospho-L-aspartate; L-2-Amino-6-oxoheptanedioate; 2,3,4,5-Tetrahydrodipicolinate; (Z)-But-1-ene-1,2,4-tricarboxylate; L-2-Aminoadipate 6-semialdehyde; N6-Acetyl-LL-2,6-diaminoheptanedioate; N-Succinyl-LL-2,6-diaminoheptanedioate; N-Succinyl-2-L-amino-6-oxoheptanedioate; UDP-N-acetylmuramoyl-L-alanyl-gamma-D-glutamyl-meso-2,6-diaminopimelate; UDP-N-acetylmuramoyl-L-alanyl-D-glutamyl-6-carboxy-L-lysyl-D-alanyl-D-alanine; alpha-Aminoadipoyl-S-acyl enzyme; N-Acetyl-L-2-amino-6-oxopimelate; L-2-Aminoadipate adenylate; Homoisocitrate; L-Pyrrolysine; LysW-gamma-L-alpha-aminoadipate; LysW-gamma-L-alpha-aminoadipyl 6-phosphate; LysW-gamma-L-alpha-aminoadipate 6-semialdehyde; LysW-gamma-L-lysine; (2S,4S)-4-Hydroxy-2,3,4,5-tetrahydrodipicolinate; (2R,3R)-3-Methylornithine; (2R,3R)-3-Methylornithinyl-N6-lysine; (2R,3R)-3-Methylglutamyl-5-semialdehyde-N6-lysine

Modules complete in this genome
Lysine biosynthesis, DAP aminotransferase pathway, aspartate => lysine (M00527)

Related pathways
Glycolysis / Gluconeogenesis; Citrate cycle (TCA cycle); Alanine, aspartate and glutamate metabolism; Glycine, serine and threonine metabolism; Lysine degradation; Pyruvate metabolism; Tropane, piperidine and pyridine alkaloid biosynthesis
